EMBL GEMs Xenorhabdus innexi HGB1681 deposited as PTA 6826 in the American Type Culture Collection: Cofactor and Prosthetic Group Biosynthesis
Organism: Xenorhabdus innexi HGB1681 deposited as PTA 6826 in the American Type Culture Collection
166 reactions and 157 genes.
The model file names no subsystems; reactions are grouped by the subsystem or pathway that their identifiers have in BiGG, VMH, KEGG or MetaCyc, so a group may be only a fragment of its pathway.

- Chorismate + L-Glutamine -> 4-amino-4-deoxychorismate + L-Glutamate in the cytosol. 4-amino-4-deoxychorismate synthase (EC 2.6.1.85), encoded by WP_086953428.1 and WP_086954622.1.
- 4-amino-4-deoxychorismate -> 4-Aminobenzoate + H+ + Pyruvate in the cytosol. 4-aminobenzoate synthase (EC 4.1.3.38), encoded by WP_086953526.1 or WP_086953527.1.
- 4-Aminobenzoate + 6-hydroxymethyl-dihydropterin pyrophosphate -> Dihydropteroate + Diphosphate in the cytosol. Dihydropteroate synthase (EC 2.5.1.15), encoded by WP_086955141.1.
- ATP + Dihydropteroate + L-Glutamate -> ADP + 7,8-Dihydrofolate + H+ + Phosphate in the cytosol. Dihydrofolate synthase (EC 6.3.2.17), encoded by WP_086956149.1.
- 7,8-Dihydrofolate + H+ + Nicotinamide adenine dinucleotide phosphate - reduced <-> Nicotinamide adenine dinucleotide phosphate + 5,6,7,8-Tetrahydrofolate in the cytosol. Dihydrofolate reductase (EC 1.5.1.3), encoded by WP_086955245.1.
- Glyceraldehyde 3-phosphate + H+ + Pyruvate -> CO2 + 1-deoxy-D-xylulose 5-phosphate in the cytosol. 1-deoxy-D-xylulose 5-phosphate synthase (EC 2.2.1.7), encoded by WP_086955387.1.
- 1-deoxy-D-xylulose 5-phosphate + H+ + Nicotinamide adenine dinucleotide phosphate - reduced -> 2-C-methyl-D-erythritol 4-phosphate + Nicotinamide adenine dinucleotide phosphate in the cytosol. 1-deoxy-D-xylulose reductoisomerase (EC 1.1.1.267), encoded by WP_086955307.1.
- 2-C-methyl-D-erythritol 4-phosphate + CTP + H+ -> 4-(cytidine 5'-diphospho)-2-C-methyl-D-erythritol + Diphosphate in the cytosol. 2-C-methyl-D-erythritol 4-phosphate cytidylyltransferase (EC 2.7.7.60), encoded by WP_086955343.1.
- 4-(cytidine 5'-diphospho)-2-C-methyl-D-erythritol + ATP -> 2-phospho-4-(cytidine 5'-diphospho)-2-C-methyl-D-erythritol + ADP + H+ in the cytosol. 4-(cytidine 5'-diphospho)-2-C-methyl-D-erythritol kinase (EC 2.7.1.148), encoded by WP_086952987.1.
- 2-phospho-4-(cytidine 5'-diphospho)-2-C-methyl-D-erythritol -> 2-C-methyl-D-erythritol 2,4-cyclodiphosphate + CMP in the cytosol. 2-C-methyl-D-erythritol 2,4-cyclodiphosphate synthase (EC 4.6.1.12), encoded by WP_086955344.1.
- 2-C-methyl-D-erythritol 2,4-cyclodiphosphate + Nicotinamide adenine dinucleotide - reduced -> 1-hydroxy-2-methyl-2-(E)-butenyl 4-diphosphate + H2O + Nicotinamide adenine dinucleotide in the cytosol. 2C-methyl-D-erythritol 2,4 cyclodiphosphate dehydratase, encoded by WP_086956089.1.
- H+ + 1-hydroxy-2-methyl-2-(E)-butenyl 4-diphosphate + Nicotinamide adenine dinucleotide - reduced -> Dimethylallyl diphosphate + H2O + Nicotinamide adenine dinucleotide in the cytosol. 1-hydroxy-2-methyl-2-(E)-butenyl 4-diphosphate reductase (dmpp) (EC 1.17.1.2), encoded by WP_086953640.1 or WP_086954270.1.
- Dimethylallyl diphosphate + Isopentenyl diphosphate -> Geranyl diphosphate + Diphosphate in the cytosol. Dimethylallyltranstransferase (EC 2.5.1.1), encoded by WP_086956577.1.
- Geranyl diphosphate + Isopentenyl diphosphate -> Farnesyl diphosphate + Diphosphate in the cytosol. Geranyltranstransferase (EC 2.5.1.10), encoded by WP_086956577.1.
- Farnesyl diphosphate + H2O + Protoheme -> Heme O + Diphosphate in the cytosol. Heme O synthase (EC 2.5.1.-), encoded by WP_086955394.1.
- Farnesyl diphosphate + 5 Isopentenyl diphosphate -> All-trans-Octaprenyl diphosphate + 5 Diphosphate in the cytosol. Octaprenyl pyrophosphate synthase (EC 2.5.1.90), encoded by WP_086955132.1.
- 1,4-Dihydroxy-2-naphthoate + H+ + All-trans-Octaprenyl diphosphate -> 2-Demethylmenaquinol 8 + CO2 + Diphosphate in the cytosol. 1,4-dihydroxy-2-naphthoate octaprenyltransferase (EC 2.5.1.74), encoded by WP_086954973.1.
- 2-Demethylmenaquinol 8 + S-Adenosyl-L-methionine -> S-Adenosyl-L-homocysteine + H+ + Menaquinol 8 in the cytosol. S-adenosylmethione:2-demthylmenaquinole methyltransferase (menaquinone 8) (EC 2.1.1.163), encoded by WP_086955380.1.
- 4-Hydroxybenzoate + All-trans-Octaprenyl diphosphate -> 3-Octaprenyl-4-hydroxybenzoate + Diphosphate in the cytosol. Hydroxybenzoate octaprenyltransferase (EC 2.5.1.39), encoded by WP_086954126.1.
- 3-Octaprenyl-4-hydroxybenzoate + H+ -> 2-Octaprenylphenol + CO2 in the cytosol. Octaprenyl-hydroxybenzoate decarboxylase (EC 4.1.1.98), encoded by WP_086954158.1 or WP_086956153.1 or (WP_086954158.1 and WP_086956153.1).
- 2-Octaprenylphenol + 0.5 O2 -> 2-Octaprenyl-6-hydroxyphenol in the cytosol. 2-Octaprenylphenol hydroxylase, encoded by WP_086955382.1.
- Farnesyl diphosphate + 8 Isopentenyl diphosphate -> 8 Diphosphate + Undecaprenyl diphosphate in the cytosol. Undecaprenyl diphosphate synthase (EC 2.5.1, 2.5.1.31, 2.5.1.), encoded by WP_086955308.1.
- Isopentenyl diphosphate <-> Dimethylallyl diphosphate in the cytosol. Isopentenyl-diphosphate D-isomerase (EC 5.3.3.2), encoded by WP_086956157.1.
- H+ + 1-hydroxy-2-methyl-2-(E)-butenyl 4-diphosphate + Nicotinamide adenine dinucleotide - reduced -> H2O + Isopentenyl diphosphate + Nicotinamide adenine dinucleotide in the cytosol. 1-hydroxy-2-methyl-2-(E)-butenyl 4-diphosphate reductase (ipdp) (EC 1.17.1.2), encoded by WP_086953640.1 or WP_086954270.1.
- 2-C-methyl-D-erythritol 2,4-cyclodiphosphate + 2 Flavodoxin reduced + H+ -> 2 Flavodoxin semi oxidized + 1-hydroxy-2-methyl-2-(E)-butenyl 4-diphosphate + H2O in the cytosol. 2C-methyl-D-erythritol 2,4 cyclodiphosphate dehydratase, encoded by WP_086956021.1 and WP_086956089.1.
- 1-deoxy-D-xylulose 5-phosphate + Nicotinamide adenine dinucleotide + O-Phospho-4-hydroxy-L-threonine -> CO2 + H+ + 2 H2O + Nicotinamide adenine dinucleotide - reduced + Pyridoxine 5'-phosphate + Phosphate in the cytosol. Pyridoxine 5'-phosphate synthase, encoded by WP_086955249.1 and WP_086956054.1.
- O2 + Pyridoxine 5'-phosphate -> Hydrogen peroxide + Pyridoxal 5'-phosphate in the cytosol. Pyridoxine 5'-phosphate oxidase (EC 1.4.3.5), encoded by WP_086953363.1.
- D-Alanine + Pyridoxal 5'-phosphate -> Pyridoxamine 5'-phosphate + Pyruvate in the cytosol. D-alanine transaminase, encoded by WP_086956070.1.
- H2O + O2 + Pyridoxamine 5'-phosphate -> Hydrogen peroxide + Ammonium + Pyridoxal 5'-phosphate in the cytosol. Pyridoxamine 5'-phosphate oxidase (EC 1.4.3.5), encoded by WP_086953363.1.
- L-Alanine + Pyridoxal 5'-phosphate -> Pyridoxamine 5'-phosphate + Pyruvate in the cytosol. Alanine transaminase, encoded by WP_086956070.1.
- H2O + Pyridoxal 5'-phosphate -> Phosphate + Pyridoxal in the cytosol. Pyridoxal 5-phosphate phosphatase (EC 3.1.3.74), encoded by WP_086953736.1 or WP_086955077.1.
- ATP + Pyridoxal -> ADP + H+ + Pyridoxal 5'-phosphate in the cytosol. Pyridoxal kinase (EC 2.7.1.35), encoded by WP_086953361.1.
- H2O + Pyridoxine 5'-phosphate -> Phosphate + Pyridoxine in the cytosol. Pyridoxine 5-phosphate phosphatase (EC 3.1.3.74), encoded by WP_086953736.1.
- ATP + Pyridoxine -> ADP + H+ + Pyridoxine 5'-phosphate in the cytosol. Pyridoxine kinase (EC 2.7.1.35), encoded by WP_086953361.1.
- ATP + L-Cysteine + 1-deoxy-D-xylulose 5-phosphate + L-Tyrosine -> 4-Methyl-5-(2-phosphoethyl)-thiazole + L-Alanine + AMP + CO2 + H+ + H2O + Diphosphate + 4-Hydroxy-benzyl alcohol in the cytosol. Thiazole phosphate synthesis, encoded by WP_086954178.1 or (WP_086954584.1 and WP_086955389.1 and WP_086955390.1 and WP_086956520.1 and WP_086956521.1) or (WP_086954585.1 and WP_086955275.1 and WP_086955389.1 and WP_086956074.1 and WP_086956520.1 and WP_086956521.1).
- 2-Methyl-4-amino-5-hydroxymethylpyrimidine diphosphate + 4-Methyl-5-(2-phosphoethyl)-thiazole + H+ -> Diphosphate + Thiamin monophosphate in the cytosol. Thiamine-phosphate diphosphorylase (EC 2.5.1.3), encoded by WP_086954583.1.
- ATP + Thiamin monophosphate -> ADP + Thiamine diphosphate in the cytosol. Thiamine-phosphate kinase (EC 2.7.4.16), encoded by WP_086954178.1 or WP_086955389.1.
- 2-Oxoglutarate + H+ + Thiamine diphosphate -> CO2 + Succinate semialdehyde-thiamin diphosphate anion in the cytosol. 2-oxoglutarate decarboxylase (EC 4.1.1.71), encoded by WP_086956207.1.
- Isochorismate + Succinate semialdehyde-thiamin diphosphate anion -> 2-Succinyl-6-hydroxy-2,4-cyclohexadiene-1-carboxylate + Pyruvate + Thiamine diphosphate in the cytosol. 2-succinyl-6-hydroxy-2,4-cyclohexadiene 1-carboxylate synthase, encoded by WP_086956207.1.
- 2-Succinyl-6-hydroxy-2,4-cyclohexadiene-1-carboxylate -> H2O + O-Succinylbenzoate in the cytosol. O-succinylbenzoate-CoA synthase (EC 4.2.1.113), encoded by WP_086956210.1.
- ATP + Coenzyme A + O-Succinylbenzoate -> AMP + Diphosphate + O-Succinylbenzoyl-CoA in the cytosol. O-succinylbenzoate-CoA ligase (EC 6.2.1.26), encoded by WP_086955963.1 or WP_086956211.1.
- H+ + O-Succinylbenzoyl-CoA -> 1,4-dihydroxy-2-napthoyl-CoA + H2O in the cytosol. 1,4-dihydroxy-2-napthoyl-CoA synthase, encoded by WP_086956209.1.
- 1,4-dihydroxy-2-napthoyl-CoA + H2O -> Coenzyme A + 1,4-Dihydroxy-2-naphthoate + H+ in the cytosol. 1,4-dihydroxy-2-napthoyl-CoA thioesterase, encoded by WP_086953754.1.
- O-Succinylbenzoyl-CoA -> Coenzyme A + 1,4-Dihydroxy-2-naphthoate in the cytosol. Naphthoate synthase (EC 4.1.3.36), encoded by WP_086956209.1.
- H2O + Thiamine diphosphate -> H+ + Phosphate + Thiamin monophosphate in the cytosol. Thiamin pyrophosphatase (EC 3.6.1.15), encoded by WP_086956443.1.
- 2 H2O + Thiamine diphosphate -> H+ + 2 Phosphate + Thiamin in the cytosol. Acidphosphatase (EC 3.1.3.2), encoded by WP_086955888.1.
- ATP + Thiamin -> ADP + H+ + Thiamin monophosphate in the cytosol. Thiamine kinase (EC 2.7.1.89), encoded by WP_086953520.1.
- ATP + Dehydroglycine + 1-deoxy-D-xylulose 5-phosphate + H+ + IscS with bound sulfur + Nicotinamide adenine dinucleotide phosphate - reduced -> 4-Methyl-5-(2-phosphoethyl)-thiazole + AMP + CO2 + 2 H2O + IscS sulfur acceptor protein + Nicotinamide adenine dinucleotide phosphate + Diphosphate in the cytosol. Thiazole phosphate synthesis, encoded by WP_086954585.1 and WP_086955275.1 and WP_086955389.1 and WP_086956074.1 and WP_086956521.1.
- L-Cysteine + IscS sulfur acceptor protein -> L-Alanine + IscS with bound sulfur in the cytosol. ISC Cysteine desulfuration, encoded by WP_086956074.1.
- [2Fe-1S] desulfurated iron-sulfur cluster + IscS with bound sulfur + IscU scaffold protein -> 4 H+ + IscS sulfur acceptor protein + IscU with bound [2Fe-2S] cluster in the cytosol. ISC [2Fe-2S] regeneration, encoded by WP_086956074.1 and WP_086956075.1.
- Flavin adenine dinucleotide reduced + 2 Fe2+ + 2 IscS with bound sulfur + IscU with bound [2Fe-2S] cluster -> Flavin adenine dinucleotide oxidized + 6 H+ + 2 IscS sulfur acceptor protein + IscU with two bound [2Fe-2S] clusters in the cytosol. ISC [2Fe-2S] Synthesis II, encoded by WP_086955062.1 and WP_086956074.1 and WP_086956075.1.
- Flavin adenine dinucleotide reduced + 2 H+ + IscU with two bound [2Fe-2S] clusters -> Flavin adenine dinucleotide oxidized + IscU with bound [4Fe-4S] cluster in the cytosol. ISC [4Fe-4S] Reduction, encoded by WP_086956075.1.
- 4 H+ + IscU with bound [4Fe-4S] cluster -> [4Fe-4S] iron-sulfur cluster + IscU scaffold protein in the cytosol. ISC [4Fe-4S] Transfer, encoded by WP_086956075.1 and WP_086956076.1.
- [4Fe-4S] iron-sulfur cluster + 2 S-Adenosyl-L-methionine + H+ + Nicotinamide adenine dinucleotide + Octanoate (protein bound) -> [2Fe-2S] iron-sulfur cluster + 2 5'-Deoxyadenosine + 2 Fe2+ + Lipoate (protein bound) + 2 L-Methionine + Nicotinamide adenine dinucleotide - reduced in the cytosol. Lipoate synthase, encoded by WP_086953833.1.
- [2Fe-2S] iron-sulfur cluster + S-Adenosyl-L-methionine + Dethiobiotin -> [2Fe-1S] desulfurated iron-sulfur cluster + Biotin + 5'-Deoxyadenosine + H+ + L-Methionine in the cytosol. Biotin synthase, encoded by WP_086953733.1.
- Dethiobiotin + 2 Sulfur <-> Biotin + Hydrogen sulfide in the cytosol. Biotin synthase (EC 2.8.1.6), no gene assigned.
- 5'-Deoxyadenosine + H2O -> 5'-deoxyribose + Adenine in the cytosol. 5'-deoxyadenosine nuclosidase, encoded by WP_086955486.1.
- Fe2+ + Protoporphyrin -> 2 H+ + Protoheme in the cytosol. Ferrochelatase (EC 4.99.1.1), encoded by WP_086955427.1.
- Fe2+ + Sirohydrochlorin -> 3 H+ + Siroheme in the cytosol. Sirohydrochlorin ferrochelatase (EC 4.99.1.4), encoded by WP_086955338.1.
- 4 H+ + IscU with bound [2Fe-2S] cluster -> [2Fe-2S] iron-sulfur cluster + IscU scaffold protein in the cytosol. ISC [2Fe-2S] Transfer, encoded by WP_086956075.1 and WP_086956076.1.
- IscS with bound sulfur + MoaD Protein with bound AMP + Nicotinamide adenine dinucleotide - reduced -> AMP + IscS sulfur acceptor protein + MoaD Protein with thiocarboxylate + Nicotinamide adenine dinucleotide in the cytosol. MoaD sulfuration (nadh, assumed), encoded by WP_086953725.1 and WP_086956074.1.
- Cyclic pyranopterin monophosphate + Cu2+ + 2 MoaD Protein with thiocarboxylate -> 5 H+ + 2 MoaD Protein with carboxylate + Molybdopterin in the cytosol. Molybdopterin synthase, encoded by WP_086953724.1 and WP_086953725.1.
- ATP + H+ + MoaD Protein with carboxylate -> MoaD Protein with bound AMP + Diphosphate in the cytosol. Molybdopterin synthase sulfurylase, encoded by WP_086953703.1.
- ATP + H+ + Molybdopterin -> Adenylated molybdopterin + Diphosphate in the cytosol. Molybdopterin adenylyltransferase (EC 2.7.7.75), encoded by WP_086954255.1.
- Molybdenum cofactor + Adenylated molybdopterin -> AMP + Bis-molybdenum cofactor + Cu2+ in the cytosol. Bis-molybdenum cofactor synthase, encoded by WP_086953702.1.
- Bis-molybdenum cofactor + GTP + H+ -> Bis-molybdopterin mono-guanine dinucleotide + Diphosphate in the cytosol. Bis-molybdopterin guanine dinucleotide synthase (single GDP), encoded by WP_086954628.1 or (WP_086954628.1 and WP_086954629.1).
- Bis-molybdopterin mono-guanine dinucleotide + GTP + H+ -> Bis-molybdopterin guanine dinucleotide + Diphosphate in the cytosol. Bis-molybdopterin guanine dinucleotide synthase, encoded by WP_086954628.1 or (WP_086954628.1 and WP_086954629.1).
- 2 H+ + Molybdate + Adenylated molybdopterin -> AMP + Cu2+ + H2O + Molybdenum cofactor in the cytosol. Molybdenum cofactor synthase, encoded by WP_086953702.1.
- ATP + L-Cysteine + L-Glutamate -> ADP + Gamma-L-Glutamyl-L-cysteine + H+ + Phosphate in the cytosol. Gamma-glutamylcysteine synthetase (EC 6.3.2.2), encoded by WP_086953911.1.
- ATP + Gamma-L-Glutamyl-L-cysteine + Glycine -> ADP + Reduced glutathione + H+ + Phosphate in the cytosol. Glutathione synthetase (EC 6.3.2.3), encoded by WP_086953962.1.
- Formaldehyde + Reduced glutathione <-> Hydroxymethylglutathione in the cytosol. Formaldehyde glutathione ligase (spontaneous) (EC 4.4.1.22), spontaneous (no gene).
- Hydroxymethylglutathione + Nicotinamide adenine dinucleotide <-> S-Formylglutathione + H+ + Nicotinamide adenine dinucleotide - reduced in the cytosol. Formaldehyde dehydrogenase (EC 1.1.1, 1.1.1.284), encoded by WP_086955883.1.
- S-Formylglutathione + H2O -> Formate + Reduced glutathione + H+ in the cytosol. S-Formylglutathione hydralase (EC 3.1.2.12), encoded by WP_086955881.1.
- Oxidized glutathione + H+ + Nicotinamide adenine dinucleotide phosphate - reduced <-> 2 Reduced glutathione + Nicotinamide adenine dinucleotide phosphate in the cytosol. Glutathione oxidoreductase (EC 1.8.1.7), encoded by WP_086954639.1.
- ATP + L-Glutamate + TRNA (Glu) -> AMP + L-Glutamyl-tRNA(Glu) + Diphosphate in the cytosol. Glutamyl-tRNA synthetase (EC 6.1.1.24), encoded by WP_086956114.1.
- L-Glutamyl-tRNA(Glu) + H+ + Nicotinamide adenine dinucleotide phosphate - reduced -> L-Glutamate 1-semialdehyde + Nicotinamide adenine dinucleotide phosphate + TRNA (Glu) in the cytosol. Glutamyl-tRNA reductase (EC 1.2.1.70), encoded by WP_086952989.1.
- L-Glutamate 1-semialdehyde <-> 5-Amino-4-oxopentanoate in the cytosol. Glutamate-1-semialdehyde aminotransferase (EC 5.4.3.8), encoded by WP_086953268.1 or WP_086955483.1.
- 2 5-Amino-4-oxopentanoate -> H+ + 2 H2O + Porphobilinogen in the cytosol. Porphobilinogen synthase (EC 4.2.1.24), encoded by WP_086955386.1.
- H2O + 4 Porphobilinogen -> Hydroxymethylbilane + 4 Ammonium in the cytosol. Hydroxymethylbilane synthase (EC 4.3.1.8), encoded by WP_086955060.1.
- Hydroxymethylbilane -> H2O + Uroporphyrinogen III in the cytosol. Uroporphyrinogen-III synthase (EC 4.2.1.75), encoded by WP_086955059.1.
- 2 S-Adenosyl-L-methionine + Uroporphyrinogen III -> 2 S-Adenosyl-L-homocysteine + Dihydrosirohydrochlorin + H+ in the cytosol. Uroporphyrinogen methyltransferase (EC 2.1.1.107), encoded by WP_086955058.1 or WP_086955338.1.
- Dihydrosirohydrochlorin + Nicotinamide adenine dinucleotide -> H+ + Nicotinamide adenine dinucleotide - reduced + Sirohydrochlorin in the cytosol. Sirohydrochlorin dehydrogenase (NAD) (EC 1.3.1.76), encoded by WP_086955338.1.
- 4 H+ + Uroporphyrinogen III -> 4 CO2 + Coproporphyrinogen III in the cytosol. Uroporphyrinogen decarboxylase (uroporphyrinogen III) (EC 4.1.1.37), encoded by WP_086954575.1.
- Coproporphyrinogen III + 2 H+ + O2 -> 2 CO2 + 2 H2O + Protoporphyrinogen IX in the cytosol. Coproporphyrinogen oxidase (O2 required) (EC 1.3.3.3), encoded by WP_086956614.1.
- 1.5 O2 + Protoporphyrinogen IX -> 3 H2O + Protoporphyrin in the cytosol. Protoporphyrinogen oxidase (aerobic) (EC 1.3.3.4), encoded by WP_086952991.1 or WP_086954152.1.
- 3 Fumarate + Protoporphyrinogen IX -> Protoporphyrin + 3 Succinate in the cytosol. Protoporphyrinogen oxidase (anaerobic) (EC 1.3.3.4), encoded by WP_086954152.1.
- 2 S-Adenosyl-L-methionine + Coproporphyrinogen III -> 2 CO2 + 2 5'-Deoxyadenosine + 2 L-Methionine + Protoporphyrinogen IX in the cytosol. Oxygen Independent coproporphyrinogen-III oxidase (EC 1.3.99.22), encoded by WP_086953970.1 or WP_086954711.1.
- L-Glutamate + 2-Oxo-3-hydroxy-4-phosphobutanoate <-> 2-Oxoglutarate + O-Phospho-4-hydroxy-L-threonine in the cytosol. O-Phospho-4-hydroxy-L-threonine:2-oxoglutarate aminotransferase (EC 2.6.1.52), encoded by WP_086953643.1.
- 2-Oxoglutarate + H+ + Isochorismate -> 2-succinyl-5-enolpyruvyl-6-hydroxy-3-cyclohexene-1-carboxylate + CO2 in the cytosol. 2-succinyl-5-enolpyruvyl-6-hydroxy-3-cyclohexene-1-carboxylate synthase (EC 2.2.1.9), encoded by WP_086956207.1.
- 2-succinyl-5-enolpyruvyl-6-hydroxy-3-cyclohexene-1-carboxylate -> 2-Succinyl-6-hydroxy-2,4-cyclohexadiene-1-carboxylate + Pyruvate in the cytosol. 2-succinyl-6-hydroxy-2,4-cyclohexadiene 1-carboxylate synthase (EC 4.2.99.20), encoded by WP_086956208.1.
- H2O + O-Phospho-4-hydroxy-L-threonine -> 4-Hydroxy-L-threonine + Phosphate in the cytosol. 4-Hydroxy-L-threonine synthase (EC 4.2.3.1), encoded by WP_086954253.1.
- 4-Hydroxy-L-threonine + ATP -> ADP + H+ + O-Phospho-4-hydroxy-L-threonine in the cytosol. 4-Hydroxy-L-threonine kinase (EC 2.7.1), encoded by WP_086954252.1.
- 2-Demethylmenaquinone 8 + S-Adenosyl-L-methionine -> S-Adenosyl-L-homocysteine + H+ + Menaquinone 8 in the cytosol. S-adenosylmethione:2-demethylmenaquinone methyltransferase, encoded by WP_086954972.1 or WP_086955380.1.
- 5-amino-1-(5-phospho-D-ribosyl)imidazole + H2O -> 4-Amino-2-methyl-5-phosphomethylpyrimidine + 2 Formate + 4 H+ in the cytosol. 4-amino-2-methyl-5-phosphomethylpyrimidine synthetase, encoded by WP_086954582.1.
- 4-Amino-2-methyl-5-phosphomethylpyrimidine + ATP -> 2-Methyl-4-amino-5-hydroxymethylpyrimidine diphosphate + ADP in the cytosol. Phosphomethylpyrimidine kinase (EC 2.7.4.7), encoded by WP_086956439.1.
- 2-Methyl-4-amino-5-hydroxymethylpyrimidine diphosphate + H2O -> 4-Amino-2-methyl-5-phosphomethylpyrimidine + H+ + Phosphate in the cytosol. 2-Methyl-4-amino-5-hydroxymethylpyrimidine diphosphatase, encoded by WP_086956443.1.
- 5-amino-1-(5-phospho-D-ribosyl)imidazole + H2O + Nicotinamide adenine dinucleotide -> 4-Amino-2-methyl-5-phosphomethylpyrimidine + 2 Formate + 3 H+ + Nicotinamide adenine dinucleotide - reduced in the cytosol. 4-amino-2-methyl-5-phosphomethylpyrimidine synthetase, encoded by WP_086954582.1.
- L-Aspartate + H+ -> Beta-Alanine + CO2 in the cytosol. Aspartate 1-decarboxylase (EC 4.1.1.15), encoded by WP_086956334.1.
- Beta-Alanine + ATP + (R)-Pantoate -> AMP + H+ + (R)-Pantothenate + Diphosphate in the cytosol. Pantothenate synthase (EC 6.3.2.1), encoded by WP_086955473.1.
- ATP + (R)-Pantothenate -> D-4'-Phosphopantothenate + ADP + H+ in the cytosol. Pantothenate kinase (EC 2.7.1.33), encoded by WP_086954999.1.
- D-4'-Phosphopantothenate + CTP + L-Cysteine -> N-((R)-4-Phosphopantothenoyl)-L-cysteine + CMP + H+ + Diphosphate in the cytosol. Phosphopantothenate-cysteine ligase (EC 6.3.2.5), encoded by WP_086954884.1.
- N-((R)-4-Phosphopantothenoyl)-L-cysteine + H+ -> CO2 + Pantetheine 4'-phosphate in the cytosol. Phosphopantothenoylcysteine decarboxylase (EC 4.1.1.36), encoded by WP_086954884.1.
- ATP + H+ + Pantetheine 4'-phosphate -> Dephospho-CoA + Diphosphate in the cytosol. Pantetheine-phosphate adenylyltransferase (EC 2.7.7.3), encoded by WP_086954891.1.
- ATP + Dephospho-CoA -> ADP + Coenzyme A + H+ in the cytosol. Dephospho-CoA kinase (EC 2.7.1.24), encoded by WP_086955221.1 or WP_086955902.1.
- L-Cysteine + Dethiobiotin -> L-Alanine + Biotin + 2 H+ in the cytosol. Biotin synthase (ala-L producing), encoded by WP_086953733.1.
- S-Adenosyl-L-methionine + Dethiobiotin + Sulfur -> Biotin + 5'-Deoxyadenosine + H+ + L-Methionine in the cytosol. Biotin synthase (EC 2.8.1.6), encoded by WP_086953733.1.
- ATP + Cobinamide + H+ <-> Adenosyl cobinamide + Inorganic triphosphate in the cytosol. Cobinamide adenyltransferase (EC 2.5.1.17), encoded by WP_086953245.1.
- ATP + Cob(I)alamin + H+ <-> Adenosylcobalamin + Inorganic triphosphate in the cytosol. Cob(I)alamin adenosyltransferase (EC 2.5.1.17), encoded by WP_086953245.1.
- ATP + Cobinamide + H2O -> Adenosyl cobinamide + Phosphate + Diphosphate in the cytosol. Cobinamide adenyltransferase, encoded by WP_086953245.1.
- ATP + Cob(I)alamin + H2O -> Adenosylcobalamin + Phosphate + Diphosphate in the cytosol. Cob(I)alamin adenosyltransferase (EC 2.5.1.17), encoded by WP_086953245.1.
- Chorismate -> 4-Hydroxybenzoate + Pyruvate in the cytosol. Chorismate pyruvate lyase (EC 4.1.3.40), encoded by WP_086954127.1.
- GTP + H2O -> Cyclic pyranopterin monophosphate + Diphosphate in the cytosol. Cyclic pyranopterin monophosphate synthase (EC 4.1.99.18), encoded by WP_086953726.1 and WP_086953727.1.
- D-Ribulose 5-phosphate -> 3,4-dihydroxy-2-butanone 4-phosphate + Formate + H+ in the cytosol. 3,4-Dihydroxy-2-butanone-4-phosphate synthase (EC 4.1.99.12), encoded by WP_086955230.1.
- 4-(1-D-Ribitylamino)-5-aminouracil + 3,4-dihydroxy-2-butanone 4-phosphate -> 6,7-Dimethyl-8-(1-D-ribityl)lumazine + 2 H2O + Phosphate in the cytosol. Riboflavin synthase (EC 2.5.1.78), encoded by WP_086953376.1.
- 2 6,7-Dimethyl-8-(1-D-ribityl)lumazine -> 4-(1-D-Ribitylamino)-5-aminouracil + Riboflavin in the cytosol. Riboflavin synthase (EC 2.5.1.9), encoded by WP_086954180.1.
- H+ + Nicotinamide adenine dinucleotide phosphate - reduced + Riboflavin -> Nicotinamide adenine dinucleotide phosphate + Reduced riboflavin in the cytosol. Flavin reductase (EC 1.5.1.41), encoded by WP_086954157.1 or (WP_086955335.1 and WP_086955336.1).
- H+ + Nicotinamide adenine dinucleotide - reduced + Riboflavin -> Nicotinamide adenine dinucleotide + Reduced riboflavin in the cytosol. Flavin reductase (NAD) (EC 1.5.1.41), encoded by WP_086954157.1.
- ATP + Riboflavin -> ADP + FMN + H+ in the cytosol. Riboflavin kinase (EC 2.7.1.26), encoded by WP_086954266.1.
- ATP + FMN + H+ -> Flavin adenine dinucleotide oxidized + Diphosphate in the cytosol. FMN adenylyltransferase (EC 2.7.7.2), encoded by WP_086954266.1.
- FMN + H+ + Nicotinamide adenine dinucleotide - reduced -> Reduced FMN + Nicotinamide adenine dinucleotide in the cytosol. FMN reductase (EC 1.5.1.42), encoded by WP_086953135.1 or WP_086954157.1 or WP_086955466.1.
- FMN + H+ + Nicotinamide adenine dinucleotide phosphate - reduced -> Reduced FMN + Nicotinamide adenine dinucleotide phosphate in the cytosol. FMN reductase (EC 1.5.1.39), encoded by WP_086954157.1 or WP_086955466.1 or (WP_086955335.1 and WP_086955336.1).
- D-Erythrose 4-phosphate + H2O + Nicotinamide adenine dinucleotide <-> 4-Phospho-D-erythronate + 2 H+ + Nicotinamide adenine dinucleotide - reduced in the cytosol. Erythrose 4-phosphate dehydrogenase (EC 1.2.1.72), encoded by WP_086953298.1 or WP_086955815.1.
- 4-Phospho-D-erythronate + Nicotinamide adenine dinucleotide <-> H+ + Nicotinamide adenine dinucleotide - reduced + 2-Oxo-3-hydroxy-4-phosphobutanoate in the cytosol. Erythronate 4-phosphate (4per) dehydrogenase (EC 1.1.1.290), encoded by WP_086956145.1.
- Flavin adenine dinucleotide oxidized + H+ + Nicotinamide adenine dinucleotide - reduced -> Flavin adenine dinucleotide reduced + Nicotinamide adenine dinucleotide in the cytosol. FAD reductase (EC 1.5.1.45), encoded by WP_086954157.1 or WP_086955824.1.
- Flavin adenine dinucleotide oxidized + H+ + Nicotinamide adenine dinucleotide phosphate - reduced -> Flavin adenine dinucleotide reduced + Nicotinamide adenine dinucleotide phosphate in the cytosol. FAD reductase (EC 1.5.1.45), encoded by WP_086955335.1 and WP_086955336.1.
- Flavin adenine dinucleotide reduced + 2 Fe3+ -> Flavin adenine dinucleotide oxidized + 2 Fe2+ + 2 H+ in the cytosol. Fe(III) reduction, encoded by WP_086954157.1.
- ATP + GDP -> AMP + H+ + Guanosine 3',5'-bis(diphosphate) in the cytosol. GDP diphosphokinase (EC 2.7.6.5), encoded by WP_086954697.1 or WP_086955488.1.
- H2O + Guanosine 3',5'-bis(diphosphate) -> GDP + Diphosphate in the cytosol. Guanosine-3',5'-bis(diphosphate) 3'-diphosphatase (EC 3.1.7.2), encoded by WP_086954697.1.
- Reduced glutathione + H2O -> Cys-Gly + L-Glutamate in the periplasm. Glutathione hydralase (periplasmic) (EC 3.4.19, 3.4.19.13), encoded by WP_086954190.1.
- GTP + H2O -> 2-Amino-4-hydroxy-6-(erythro-1,2,3-trihydroxypropyl)dihydropteridine triphosphate + Formate + H+ in the cytosol. GTP cyclohydrolase I (EC 3.5.4.16), encoded by WP_086953700.1.
- 2-Amino-4-hydroxy-6-(erythro-1,2,3-trihydroxypropyl)dihydropteridine triphosphate + H2O -> Dihydroneopterin monophosphate + H+ + Diphosphate in the cytosol. Dihydroneopterin triphosphate pyrophosphatase (EC 3.6.1.67), encoded by WP_086953019.1 or WP_086955076.1 or WP_086955260.1 or WP_086955892.1 or WP_086955898.1.
- Dihydroneopterin monophosphate + H2O -> Dihydroneopterin + Phosphate in the cytosol. Dihydroneopterin monophosphate dephosphorylase (EC 3.6.1.-), encoded by WP_086953592.1 or WP_086954366.1 or WP_086955076.1 or WP_086955260.1.
- Dihydroneopterin <-> 6-hydroxymethyl dihydropterin + Glycolaldehyde in the cytosol. Dihydroneopterin aldolase reversible (EC 4.1.2.25), encoded by WP_086955223.1.
- 6-hydroxymethyl dihydropterin + ATP -> 6-hydroxymethyl-dihydropterin pyrophosphate + AMP + H+ in the cytosol. 6-hydroxymethyl-dihydropterin pyrophosphokinase (EC 2.7.6.3), encoded by WP_086955475.1.
- GTP + 3 H2O -> 2,5-Diamino-6-(ribosylamino)-4-(3H)-pyrimidinone 5'-phosphate + Formate + 2 H+ + Diphosphate in the cytosol. GTP cyclohydrolase II (25drapp) (EC 3.5.4.25), encoded by WP_086956420.1.
- 2,5-Diamino-6-(ribosylamino)-4-(3H)-pyrimidinone 5'-phosphate + H+ + H2O -> 5-Amino-6-(5'-phosphoribosylamino)uracil + Ammonium in the cytosol. Diaminohydroxyphosphoribosylaminopryrimidine deaminase (25drapp) (EC 3.5.4.26), encoded by WP_086954181.1.
- 5-Amino-6-(5'-phosphoribosylamino)uracil + H+ + Nicotinamide adenine dinucleotide phosphate - reduced -> 5-Amino-6-(5'-phosphoribitylamino)uracil + Nicotinamide adenine dinucleotide phosphate in the cytosol. 5-amino-6-(5-phosphoribosylamino)uracil reductase (EC 1.1.1.193), encoded by WP_086954181.1.
- 5-Amino-6-(5'-phosphoribitylamino)uracil + H2O -> 4-(1-D-Ribitylamino)-5-aminouracil + Phosphate in the cytosol. Pyrimidine phosphatase (EC 3.1.3.-), encoded by WP_086954134.1.
- ATP + GTP -> AMP + Guanosine 3'-diphosphate 5'-triphosphate + H+ in the cytosol. GTP diphosphokinase (EC 2.7.6.5), encoded by WP_086955488.1.
- Guanosine 3'-diphosphate 5'-triphosphate + H2O -> GTP + Diphosphate in the cytosol. Guanosine 3'-diphosphate 5'-triphosphate 3'-diphosphatase (EC 3.1.7.2), encoded by WP_086954697.1.
- Guanosine 3'-diphosphate 5'-triphosphate + H2O -> H+ + Phosphate + Guanosine 3',5'-bis(diphosphate) in the cytosol. Guanosine-5'-triphosphate,3'-diphosphate diphosphatase (EC 3.6.1.40), encoded by WP_086953484.1 or WP_086955040.1.
- 4-Amino-5-hydroxymethyl-2-methylpyrimidine + ATP -> 4-Amino-2-methyl-5-phosphomethylpyrimidine + ADP + H+ in the cytosol. Hydroxymethylpyrimidine kinase (ATP) (EC 2.7.1.49), encoded by WP_086953361.1 or WP_086956107.1 or WP_086956439.1.
- Chorismate <-> Isochorismate in the cytosol. Isochorismate synthase (EC 5.4.4.2), encoded by WP_086956626.1.
- H2O + Isochorismate -> 2,3-Dihydro-2,3-dihydroxybenzoate + Pyruvate in the cytosol. Isochorismatase (EC 3.3.2.1), no gene assigned.
- 2,3-Dihydro-2,3-dihydroxybenzoate + Nicotinamide adenine dinucleotide <-> 2,3-Dihydroxybenzoate + H+ + Nicotinamide adenine dinucleotide - reduced in the cytosol. 2,3-dihydro-2,3-dihydroxybenzoate dehydrogenase (EC 1.3.1.28), encoded by WP_086956189.1.
- 2,3-Dihydroxybenzoate + ATP + H+ -> (2,3-Dihydroxybenzoyl)adenylate + Diphosphate in the cytosol. 2,3-dihydroxybenzoate adenylate synthase (EC 2.7.7.58), encoded by WP_086953359.1.
- 3 (2,3-Dihydroxybenzoyl)adenylate + 3 L-seryl-AMP -> 6 AMP + Enterochelin + 9 H+ in the cytosol. Enterochelin synthase, encoded by WP_086955508.1.
- 3 (2,3-Dihydroxybenzoyl)adenylate + 3 L-seryl-AMP -> 6 AMP + Enterochelin + 6 H+ in the cytosol. Enterochelin synthase, encoded by WP_086955508.1.
- ATP + Lipoate -> Lipoyl-AMP + Diphosphate in the cytosol. Lipoate-ATP adenylate transferase (EC 2.7.7.63), encoded by WP_086953392.1.
- Lipoyl-AMP -> AMP + Lipoate (protein bound) in the cytosol. Lipoyl-adenylate protein ligase, encoded by WP_086953392.1.
- H+ + Octanoyl-ACP (n-C8:0ACP) -> Acyl carrier protein + Octanoate (protein bound) in the cytosol. Lipoyl(octanoyl) transferase, encoded by WP_086956464.1.
- 3-Methyl-2-oxobutanoate + H2O + 5,10-Methylenetetrahydrofolate -> 2-Dehydropantoate + 5,6,7,8-Tetrahydrofolate in the cytosol. 3-methyl-2-oxobutanoate hydroxymethyltransferase (EC 2.1.2.11), encoded by WP_086955474.1.
- 2-Dehydropantoate + H+ + Nicotinamide adenine dinucleotide phosphate - reduced -> Nicotinamide adenine dinucleotide phosphate + (R)-Pantoate in the cytosol. 2-dehydropantoate 2-reductase (EC 1.1.1.169), encoded by WP_086955037.1 or WP_086955391.1.
- H2O + Nicotinamide adenine dinucleotide -> AMP + 2 H+ + NMN in the cytosol. NAD diphosphatase (EC 3.6.1.9), encoded by WP_086956108.1 or WP_086956519.1.
- ATP + H+ + NMN -> Nicotinamide adenine dinucleotide + Diphosphate in the cytosol. Nicotinamide-nucleotide adenylyltransferase (EC 2.7.7.18), encoded by WP_086953821.1 or WP_086954241.1.
- ATP + Nicotinamide adenine dinucleotide -> ADP + H+ + Nicotinamide adenine dinucleotide phosphate in the cytosol. NAD kinase (EC 2.7.1.23), encoded by WP_086956610.1.
- H2O + Nicotinamide adenine dinucleotide -> ADPribose + H+ + Nicotinamide in the cytosol. NAD nucleosidase (EC 3.5.1.-), no gene assigned.
- H2O + Nicotinamide -> Nicotinate + Ammonium in the cytosol. Nicotinamidase (EC 3.5.1.19), encoded by WP_086953295.1 or WP_086955783.1.
- ATP + H2O + Nicotinate + 5-Phospho-alpha-D-ribose 1-diphosphate -> ADP + Nicotinate D-ribonucleotide + Phosphate + Diphosphate in the cytosol. Nicotinic acid mononucleotide pyrophosphorylase (EC 6.3.4.21), encoded by WP_086953621.1.
- ATP + Deamino-NAD+ + Ammonium -> AMP + H+ + Nicotinamide adenine dinucleotide + Diphosphate in the cytosol. NAD synthase (nh3) (EC 6.3.1.5), encoded by WP_086956067.1.
- H2O + NMN -> Phosphate + N Ribosylnicotinamide C11H15N2O5 in the extracellular space. Nmn hydrolysis (EC 3.1.3.5), encoded by WP_086955334.1 or WP_086955336.1.
- ATP + H+ + Octanoate (n-C8:0) -> AMP + Octanoate (protein bound) + Diphosphate in the cytosol. Octanoate non-lipoylated apo domain ligase, encoded by WP_086953392.1.
- ATP + Pyridoxamine -> ADP + H+ + Pyridoxamine 5'-phosphate in the cytosol. Pyridoxamine kinase (EC 2.7.1.35), encoded by WP_086953361.1.
- ATP + N Ribosylnicotinamide C11H15N2O5 -> ADP + H+ + NMN in the cytosol. Ribosylnicotinamide kinase (EC 2.7.1.22), encoded by WP_086954241.1.
- ATP + H+ + L-Serine <-> Diphosphate + L-seryl-AMP in the cytosol. (L-seryl)adenylate synthase, encoded by WP_086952978.1.
- S-Adenosyl-L-methionine + Nicotinamide adenine dinucleotide phosphate - reduced + L-Tyrosine -> P-Cresol + 5'-Deoxyadenosine + Dehydroglycine + H+ + L-Methionine + Nicotinamide adenine dinucleotide phosphate in the cytosol. Tyrosine lyase (EC 4.1.99.19), encoded by WP_086956520.1.

Genes: WP_086956443.1, WP_086954252.1, WP_086954253.1, WP_086955486.1, WP_086953526.1, WP_086953527.1, WP_086953428.1, WP_086954622.1, WP_086956070.1, WP_086955380.1, WP_086954972.1, WP_086954582.1, WP_086954181.1, WP_086956334.1, WP_086953702.1, WP_086954628.1, WP_086954629.1, WP_086953733.1, WP_086953245.1, WP_086952987.1, WP_086954127.1, WP_086953726.1, WP_086953727.1, WP_086956614.1, WP_086953970.1, WP_086954711.1, WP_086955230.1, WP_086956189.1, WP_086953359.1, WP_086955245.1, WP_086956149.1, WP_086954973.1, WP_086956209.1, WP_086953754.1, WP_086955223.1, WP_086955141.1, WP_086956577.1, WP_086953640.1, WP_086954270.1, WP_086953592.1, WP_086954366.1, WP_086955076.1, WP_086955260.1, WP_086953019.1, WP_086955892.1, WP_086955898.1, WP_086955221.1, WP_086955902.1, WP_086955037.1, WP_086955391.1, WP_086955307.1, WP_086955387.1, WP_086953298.1, WP_086955815.1, WP_086955508.1, WP_086954157.1, WP_086955824.1, WP_086955335.1, WP_086955336.1, WP_086955883.1, WP_086955427.1, WP_086954266.1, WP_086953135.1, WP_086955466.1, WP_086953268.1, WP_086955483.1, WP_086954697.1, WP_086955488.1, WP_086953911.1, WP_086952989.1, WP_086956114.1, WP_086954639.1, WP_086954190.1, WP_086953962.1, WP_086953700.1, WP_086956420.1, WP_086953484.1, WP_086955040.1, WP_086954126.1, WP_086955394.1, WP_086955060.1, WP_086953361.1, WP_086956107.1, WP_086956439.1, WP_086955475.1, WP_086956074.1, WP_086956075.1, WP_086955062.1, WP_086956076.1, WP_086956626.1, WP_086956157.1, WP_086953392.1, WP_086956464.1, WP_086953833.1, WP_086956089.1, WP_086956021.1, WP_086955344.1, WP_086955343.1, WP_086953725.1, WP_086955474.1, WP_086954255.1, WP_086953724.1, WP_086953703.1, WP_086956108.1, WP_086956519.1, WP_086956610.1, WP_086956067.1, WP_086953621.1, WP_086953821.1, WP_086954241.1, WP_086955334.1, WP_086953295.1, WP_086955783.1, WP_086955132.1, WP_086953643.1, WP_086954158.1, WP_086956153.1, WP_086955382.1, WP_086956207.1, WP_086955473.1, WP_086953363.1, WP_086955249.1, WP_086956054.1, WP_086953736.1, WP_086956145.1, WP_086954134.1, WP_086954999.1, WP_086955386.1, WP_086954884.1, WP_086952991.1, WP_086954152.1, WP_086954891.1, WP_086955077.1, WP_086953376.1, WP_086954180.1, WP_086952978.1, WP_086955881.1, WP_086956208.1, WP_086955338.1, WP_086955963.1, WP_086956211.1, WP_086956210.1, WP_086955888.1, WP_086954178.1, WP_086954584.1, WP_086955389.1, WP_086955390.1, WP_086956520.1, WP_086956521.1, WP_086954585.1, WP_086955275.1, WP_086953520.1, WP_086954583.1, WP_086955308.1, WP_086955058.1, WP_086955059.1, WP_086954575.1